Cyanoamino acid metabolism - Exiguobacterium mexicanum
KEGG pathway emex00460
Organism: Exiguobacterium mexicanum (Prokaryotes > Bacteria > Bacilli > Exiguobacterium)
The steps and any description are KEGG's general ones. This genome's genes are matched to them by orthology.
Only part of this genome's gene assignments is listed here.
Class: Metabolism > Metabolism of other amino acids

Reactions
  L-Aspartate => L-Asparagine. ATP + L-Aspartate + Ammonia <=> AMP + Diphosphate + L-Asparagine (R00483, EC 6.3.1.1). Catalysed by aspartate--ammonia ligase: asnA (ACNOIU_12395).
  Glycine <=> L-Serine. 5,10-Methylenetetrahydrofolate + Glycine + H2O <=> Tetrahydrofolate + L-Serine (R00945, EC 2.1.2.1). Catalysed by glycine hydroxymethyltransferase: glyA (ACNOIU_02285).
